IMP biosynthesis via de novo pathway in Amphibacillus marinus

Class: Purine metabolism. Proteins placed by automatic annotation (unreviewed entries).

Sub-pathway: IMP from 5-formamido-1-(5-phospho-D-ribosyl)imidazole-4-carboxamide
Step 1 of 1: IMP cyclohydrolase (EC 3.5.4.10); phosphoribosylaminoimidazolecarboxamide formyltransferase (EC 2.1.2.3). Genes: purH (SAMN04488134_103212, A0A1H8LIK8)
  IMP + H2O = 5-formamido-1-(5-phospho-D-ribosyl)imidazole-4-carboxamide [RHEA:18445]
  (6R)-10-formyltetrahydrofolate + 5-amino-1-(5-phospho-beta-D-ribosyl)imidazole-4-carboxamide = 5-formamido-1-(5-phospho-D-ribosyl)imidazole-4-carboxamide + (6S)-5,6,7,8-tetrahydrofolate [RHEA:22192]

Sub-pathway: N(1)-(5-phospho-D-ribosyl)glycinamide from 5-phospho-alpha-D-ribose 1-diphosphate
Step 1 of 2: amidophosphoribosyltransferase (EC 2.4.2.14). Genes: purF (SAMN04488134_103209, A0A1H8LHH8)
  5-phospho-beta-D-ribosylamine + L-glutamate + diphosphate = 5-phospho-alpha-D-ribose 1-diphosphate + L-glutamine + H2O [RHEA:14905]
Step 2 of 2: phosphoribosylamine--glycine ligase (EC 6.3.4.13). Genes: purD (SAMN04488134_103213, A0A1H8LHP6)
  5-phospho-beta-D-ribosylamine + glycine + ATP = N(1)-(5-phospho-beta-D-ribosyl)glycinamide + ADP + phosphate + H(+) [RHEA:17453]

Sub-pathway: N(2)-formyl-N(1)-(5-phospho-D-ribosyl)glycinamide from N(1)-(5-phospho-D-ribosyl)glycinamide (10-formyl THF route)
Step 1 of 1: phosphoribosylglycinamide formyltransferase 1 (EC 2.1.2.2). Genes: purN (SAMN04488134_103211, A0A1H8LHE6)
  N(1)-(5-phospho-beta-D-ribosyl)glycinamide + (6R)-10-formyltetrahydrofolate = N(2)-formyl-N(1)-(5-phospho-beta-D-ribosyl)glycinamide + (6S)-5,6,7,8-tetrahydrofolate + H(+) [RHEA:15053]

Sub-pathway: 5-amino-1-(5-phospho-D-ribosyl)imidazole from N(2)-formyl-N(1)-(5-phospho-D-ribosyl)glycinamide
Step 1 of 2: phosphoribosylformylglycinamidine synthase (EC 6.3.5.3). Genes: purS (SAMN04488134_103206, A0A1H8LH07), purL (SAMN04488134_103208, A0A1H8LHA5)
  N(2)-formyl-N(1)-(5-phospho-beta-D-ribosyl)glycinamide + L-glutamine + ATP + H2O = 2-formamido-N(1)-(5-O-phospho-beta-D-ribosyl)acetamidine + L-glutamate + ADP + phosphate + H(+) [RHEA:17129]
Step 1 of 2: phosphoribosylformylglycinamidine synthase (EC 6.3.5.3); glutaminase (EC 3.5.1.2). Genes: purQ (SAMN04488134_103207, A0A1H8LHA0)
  N(2)-formyl-N(1)-(5-phospho-beta-D-ribosyl)glycinamide + L-glutamine + ATP + H2O = 2-formamido-N(1)-(5-O-phospho-beta-D-ribosyl)acetamidine + L-glutamate + ADP + phosphate + H(+) [RHEA:17129]
  L-glutamine + H2O = L-glutamate + NH4(+) [RHEA:15889]
Step 2 of 2: phosphoribosylformylglycinamidine cyclo-ligase (EC 6.3.3.1). Genes: purM (SAMN04488134_103210, A0A1H8LHN3)
  2-formamido-N(1)-(5-O-phospho-beta-D-ribosyl)acetamidine + ATP = 5-amino-1-(5-phospho-beta-D-ribosyl)imidazole + ADP + phosphate + H(+) [RHEA:23032]

Sub-pathway: 5-amino-1-(5-phospho-D-ribosyl)imidazole-4-carboxylate from 5-amino-1-(5-phospho-D-ribosyl)imidazole (N5-CAIR route)
Step 1 of 2: 5-(carboxyamino)imidazole ribonucleotide synthase (EC 6.3.4.18). Genes: purK (SAMN04488134_103203, A0A1H8LHP5)
  5-amino-1-(5-phospho-beta-D-ribosyl)imidazole + hydrogencarbonate + ATP = 5-carboxyamino-1-(5-phospho-D-ribosyl)imidazole + ADP + phosphate + 2 H(+) [RHEA:19317]
Step 2 of 2: 5-(carboxyamino)imidazole ribonucleotide mutase (EC 5.4.99.18). Genes: purE (SAMN04488134_103202, A0A1H8LGM1)
  5-carboxyamino-1-(5-phospho-D-ribosyl)imidazole + H(+) = 5-amino-1-(5-phospho-D-ribosyl)imidazole-4-carboxylate [RHEA:13193]

Sub-pathway: 5-amino-1-(5-phospho-D-ribosyl)imidazole-4-carboxamide from 5-amino-1-(5-phospho-D-ribosyl)imidazole-4-carboxylate
Step 1 of 2: phosphoribosylaminoimidazolesuccinocarboxamide synthase (EC 6.3.2.6). Genes: purC (SAMN04488134_103205, A0A1H8LH51)
  5-amino-1-(5-phospho-D-ribosyl)imidazole-4-carboxylate + L-aspartate + ATP = (2S)-2-[5-amino-1-(5-phospho-beta-D-ribosyl)imidazole-4-carboxamido]succinate + ADP + phosphate + 2 H(+) [RHEA:22628]
Step 2 of 2: adenylosuccinate lyase (EC 4.3.2.2). Genes: SAMN04488134_103204 (A0A1H8LHS0)
  N(6)-(1,2-dicarboxyethyl)-AMP = fumarate + AMP [RHEA:16853]
  (2S)-2-[5-amino-1-(5-phospho-beta-D-ribosyl)imidazole-4-carboxamido]succinate = 5-amino-1-(5-phospho-beta-D-ribosyl)imidazole-4-carboxamide + fumarate [RHEA:23920]
